UMP biosynthesis via de novo pathway in Saccharomyces cerevisiae

Class: Pyrimidine metabolism. Proteins placed by automatic annotation (unreviewed entries).

Other members. Genes: URA10 (E9PA38)
